Organism: Bifidobacterium moukalabense DSM 27321. Proteins placed by automatic annotation (unreviewed entries).

Sub-pathway: XMP from xanthine
Step 1 of 1: xanthine phosphoribosyltransferase (EC 2.4.2.22). Genes: xpt (BMOU_0919, W4N8P6)
  XMP + diphosphate = xanthine + 5-phospho-alpha-D-ribose 1-diphosphate [RHEA:10800]

Pathway: XMP biosynthesis via salvage pathway (purine metabolism) in Bifidobacterium moukalabense DSM 27321.
